NAC2 targets
Arabidopsis thaliana, PlantRegMap

Transcription factor gene: AT3G15510
Family: NAC
Product: NAC domain containing protein 2
Method: promoter motif matches that lie in conserved elements or pass the FunTFBS conservation filter

Targets with a functional binding site (FunTFBS) (118):
AT1G58122, MYB31, MAP65-9, AT5G67385, CYP86C3, ROPGEF8, AT1G09170, SYP112, MGP4, AT1G69630, AT5G38650, IAA18, ATL1F, LBD38, SUN2, AT5G51440, ABCG28, AT1G68850, AT3G53040, TIM17-1, PTAC16, BIN4, DREB19, CYP96A2, AT1G49405,
AT1G74870, XIE, AT5G39000, GAPC1, ABCG26, AT4G33170, ABCB11, NF-YB8, AT3G18180, AT3G46080, AT5G14110, AT4G14103, AT1G58120, AT3G04660, RHL41, DRT112, AT4G27290, AT5G52780, RIC5, CPK34, AT1G24430, bZIP43, AT5G09770, SRF4, AT2G15345,
AT2G41730, AT2G35470, AT1G33925, AT4G33970, AT5G24640, AT3G45730, CLE9, NAC052, CYP86C4, AT1G08790, AT3G03700, AGL33, AT5G40980, AT5G60750, CRF5, AT2G47890, AT2G32905, ABCA3, AT5G48060, AT3G43930, AT5G49350, AT3G04440, AT3G26720, AT3G58150, AT2G38370,
AT2G35480, NAP7, AT4G15165, AT1G07460, AT2G31862, AT5G54450, AT5G37760, AT5G17830, AT5G65980, AT2G29040, CCD7, EYE, AT4G26180, AT3G60328, XTH17, AT3G13900, AT5G26114, AT3G25960, AT5G13140, AT3G55650, AT5G22870, AT2G33855, PERK11, CNGC16, CYP96A5,
AOX1A, AT3G60410, HAC2, PHOT1, HT1, AT1G29580, AT4G02870, AT5G25340, AT3G10680, AT5G61090, AT2G23400, AT1G50930, AT2G21640, LOG5, AT4G04404, AT3G58820, AT1G79910, MYB119

Targets with a motif in a conserved element (310):
AT4G39530, AT1G23270, AT3G61750, ARO3, IRX6, AT2G01554, AT1G77730, AT3G04050, AT2G03250, AT4G26288, AT1G23520, ARP, AT5G24940, AT4G31441, WRKY18, BRXL1, ATSAC1B, AT4G16220, AT1G10800, AT2G15640, AAC3, AT3G13210, AT1G09880, AT4G08555, HDG7,
ACS11, AT4G38260, AT5G40070, AT2G42930, AT1G63550, PFS2, PTL, AT4G15420, AT5G39230, AT3G10320, AT2G19410, AT5G40040, AT5G14890, AT3G60920, AT1G64625, MLO14, VLN5, AT3G46600, AT5G25840, MIF3, TOC33, AT1G06923, AT1G04990, SUE4, AT4G04980,
AT3G21600, AT4G29710, SOT12, AT1G05330, AT2G46190, PAC, AT2G38640, AT1G50680, AT5G10660, NAC024, AT2G37660, LRX1, AT4G14225, TFIIB, AT1G60300, MTM1, AT3G15359, AT5G17190, AT1G07120, AT5G54375, AT1G66460, ATLIG4, NAT7, AT1G02570, OWL1,
AT3G02650, CRK5, UBP11, AT5G06800, RVE8, AT1G70630, AT4G39235, CNGC15, AT3G02100, AT5G18005, AT5G18085, AT5G40690, UGT74E2, AT2G29780, AT5G38610, AT2G20970, ICK1, AT2G46995, AT1G52680, AT3G46880, AT5G02385, APX3, AT5G07900, AT4G33490, AT5G08660,
AT4G18920, AT5G07890, AT5G58610, NAC103, AT1G29020, AT1G69480, AT1G24095, NAC046, AT1G07500, RCD1, AT1G10220, AT3G15960, TH1, AT5G60285, ZIP1, CYP718, PMT2, AT4G20006, CLH2, SUS1, RLP55, RRP41, ABCA8, CPK17, SPS3F,
PDIL1-4, AT3G56230, CRF3, CRF6, AT1G06330, AT4G29930, AT4G20430, AT5G62865, AT1G03440, AT3G57960, GDU6, AT2G35605, AT5G55980, MYB121, AT5G24070, AT2G45720, RL3, BOR5, NAC050, AT2G38823, AT1G18960, ATMG01130, AT3G48940, bZIP42, AT5G16930,
AT1G28281, AT5G09940, AT4G10680, AT4G25170, UCH3, SEF, AT1G19690, GEX1, AtRZ-1c, AT5G46090, AT4G32785, AT4G12065, CAX6, ALC, RR17, XTH8, LBD31, AT3G25545, AT5G62065, AT3G27027, AT3G18670, AT3G49970, DGAT3, SPA3, ABCG20,
AT5G44590, AT3G26990, AT5G19473, GSTU23, AT3G55550, AOX1B, AT1G13670, AT1G43600, AT3G20220, NAC13, ABCB4, SKIP5, AT1G12510, AT3G47180, AT1G61610, AT1G23450, ANAC087, AT3G61300, AT4G39230, AT3G61035, AT5G03580, PGM, AT5G09280, BDG1, ORA47,
AT3G49340, AT1G60240, AT1G10810, GC4, AT5G38380, EDA5, BRX, AT5G23340, AT2G21980, SPA4, AT4G24231, AT4G05494, AT5G18220, AT5G18015, AT3G24710, AT3G62630, ATMG00516, AT3G03060, AT1G21340, MIR156h, AT2G07776, BAG2, AFP2, ATMG00600, AT5G17370,
ATB' ALPHA, AT5G52880, AT1G51650, AT4G08895, AT5G46710, DAZ2, AT4G25090, AT1G49110, AT3G12540, CDC48, INP1, AT5G26100, OFP17, CAX7, AT4G05310, SAUR24, AT3G02840, NAC044, AT2G03565, AT3G51360, XIC, AT3G04900, HCC2, AT1G49390, AAP3,
AGC2-1, AT3G61720, TBL4, AT1G29380, AT5G14980, AT4G20362, AT3G05193, AT2G05360, AT1G06645, AT4G12590, ftsh10, AT4G20790, AT5G49138, DMP7, A7, AT4G18820, ROPGEF10, AT2G39650, AT1G21540, TRM25, HVA22J, HVA22A, NAC023, MYB45, AT2G07749,
AT4G28460, AT5G35660, BLH5, CDC20.5, AT5G14730, AT5G61490, NAC010, AT4G34215, AT1G36922, AT3G05741, PTAC9, EXPA12, TPR13, ABCB13, CEN2, AT1G21780, AT4G07670, HA8, AT5G24080, SYP131, ABCC3, AT2G40200, AT3G49400, SK6, ABCG2,
AT3G01190, AT5G42092, AT5G28070, AT1G78265, AT5G62970, AGL101, AT2G19630, AT1G07560, ERF71, AT2G34040
